One subsystem of AGORA2 Cloacibacillus evryensis DSM 19522, a genome-scale metabolic model of Cloacibacillus evryensis DSM 19522, version 2.01: 11 reactions and 11 genes.

1. acyl-carrier protein synthase, EC 2.7.8.7
   apoprotein + CoA -> acyl carrier protein + H+ + adenosine 3,5-bismonophosphate(4-)  (cytosol)
   Genes: g.216301.CDS.1332 or g.216301.CDS.1016

2. 2 dehydropantoate formaldehyde lyase 3 methyl 2 oxobutanoate forming
   2-Dehydropantoate <-> 3-methyl-2-oxobutanoate + formaldehyde  (cytosol)
   Genes: g.216301.CDS.1912

3. 3-methyl-2-oxobutanoate hydroxymethyltransferase, EC 2.1.2.11
   3-methyl-2-oxobutanoate + H2O + 5,10-Methylenetetrahydrofolate -> 2-Dehydropantoate + 5,6,7,8-Tetrahydrofolate  (cytosol)
   Genes: g.216301.CDS.2841 or g.216301.CDS.1912

4. 2 dehydropantoate 2 reductase, EC 1.1.1.169
   2-Dehydropantoate + H+ + NADPH <-> NADP+ + (R)-Pantoate  (cytosol)
   Genes: g.216301.CDS.2991 or g.216301.CDS.2353 or g.216301.CDS.2353

5. pantothenate synthase, EC 6.3.2.1
   beta-alanine + ATP + (R)-Pantoate -> AMP + H+ + (R)-Pantothenate + Diphosphate  (cytosol)
   Genes: g.216301.CDS.1977

6. Pantothenate Kinase, EC 2.7.1.33
   ATP + (R)-Pantothenate -> D-4-Phosphopantothenate + ADP + H+  (cytosol)
   Genes: g.216301.CDS.1283

7. Phosphopantothenate-Cysteine Ligase, EC 6.3.2.-, 6.3.2.5
   D-4-Phosphopantothenate + ATP + L-cysteine -> N-((R)-4-Phosphopantothenoyl)-L-cysteine + AMP + H+ + Diphosphate  (cytosol)
   Genes: g.216301.CDS.2667

8. Phosphopantothenoylcysteine Decarboxylase, EC 4.1.1.36
   N-((R)-4-Phosphopantothenoyl)-L-cysteine + H+ -> CO2 + Pantetheine 4-phosphate  (cytosol)
   Genes: g.216301.CDS.2667 and g.216301.CDS.2667

9. Phosphopantetheine Adenylyltransferase (Ec 2.7.7.3)
   ATP + H+ + Pantetheine 4-phosphate -> Dephospho-CoA + Diphosphate  (cytosol)
   Genes: g.216301.CDS.976

10. Dephospho Coenzyme A Kinase, EC 2.7.1.24
   ATP + Dephospho-CoA -> ADP + CoA + H+  (cytosol)
   Genes: g.216301.CDS.2704

11. (R)-4-Phosphopantothenate:L-Cysteine Ligase Ec:6.3.2.5
   D-4-Phosphopantothenate + CTP + L-cysteine -> N-((R)-4-Phosphopantothenoyl)-L-cysteine + CMP + H+ + Diphosphate  (cytosol)
   Genes: g.216301.CDS.2667

Genes: g.216301.CDS.1912, g.216301.CDS.1332, g.216301.CDS.1016, g.216301.CDS.2704, g.216301.CDS.2991, g.216301.CDS.2353, g.216301.CDS.2841, g.216301.CDS.1977, g.216301.CDS.1283, g.216301.CDS.2667, g.216301.CDS.976

Subsystem: CoA synthesis